Organism: Kangiella profundi. Proteins placed by automatic annotation (unreviewed entries).

Sub-pathway: AMP from IMP
Step 1 of 2: adenylosuccinate synthase (EC 6.3.4.4). Genes: purA (CW740_02365, A0A2K9A5X0)
  IMP + L-aspartate + GTP = N(6)-(1,2-dicarboxyethyl)-AMP + GDP + phosphate + 2 H(+) [RHEA:15753]
Step 2 of 2: adenylosuccinate lyase (EC 4.3.2.2). Genes: CW740_04975 (A0A2K9AXQ1)
  N(6)-(1,2-dicarboxyethyl)-AMP = fumarate + AMP [RHEA:16853]
  (2S)-2-[5-amino-1-(5-phospho-beta-D-ribosyl)imidazole-4-carboxamido]succinate = 5-amino-1-(5-phospho-beta-D-ribosyl)imidazole-4-carboxamide + fumarate [RHEA:23920]

Pathway: AMP biosynthesis via de novo pathway (purine metabolism) in Kangiella profundi.
